Organism: Fragaria vesca
Source: MapMan bin assignment (PLAZA 5.0)

Genes assigned to this bin (1):
- FvH4_4g12000

MapMan bin: Vesicle trafficking > endocytic trafficking > ESCRT-mediated sorting > ESCRT-I complex > component VPS23
Identifier: 22.4.1.1.1
Parent bin: Vesicle trafficking > endocytic trafficking > ESCRT-mediated sorting > ESCRT-I complex
